Taurine biosynthesis in Cimex lectularius

Class: Organosulfur biosynthesis. Proteins placed by automatic annotation (unreviewed entries).

Sub-pathway: hypotaurine from L-cysteine
Step 1 of 2: cysteine dioxygenase (EC 1.13.11.20). Genes: LOC106661510 (A0A8I6TL37)
  L-cysteine + O2 = 3-sulfino-L-alanine + H(+) [RHEA:20441]
